A KEGG organism pathway
Organism: Azospirillum thermophilum (Prokaryotes > Bacteria > Alphaproteobacteria > Azospirillum)
The steps and any description are KEGG's general ones. This genome's genes are matched to them by orthology.

[Reaction sequence 1]
Step 1: Pantothenate => D-4'-Phosphopantothenate. ATP + Pantothenate <=> ADP + D-4'-Phosphopantothenate (R03018, EC 2.7.1.33). Catalysed by type III pantothenate kinase: DEW08_06045.
Step 2: D-4'-Phosphopantothenate => (R)-4'-Phosphopantothenoyl-L-cysteine. CTP + D-4'-Phosphopantothenate + L-Cysteine <=> CMP + Diphosphate + (R)-4'-Phosphopantothenoyl-L-cysteine (R04231, EC 6.3.2.5). Catalysed by phosphopantothenoylcysteine decarboxylase / phosphopantothenate---cysteine ligase: coaBC (DEW08_18105).
Step 3: (R)-4'-Phosphopantothenoyl-L-cysteine => Pantetheine 4'-phosphate. (R)-4'-Phosphopantothenoyl-L-cysteine <=> Pantetheine 4'-phosphate + CO2 (R03269, EC 4.1.1.36). Catalysed by phosphopantothenoylcysteine decarboxylase / phosphopantothenate---cysteine ligase: coaBC.
Step 4: Pantetheine 4'-phosphate <=> Dephospho-CoA. ATP + Pantetheine 4'-phosphate <=> Diphosphate + Dephospho-CoA (R03035, EC 2.7.7.3). Catalysed by pantetheine-phosphate adenylyltransferase: DEW08_02245.
Step 5: Dephospho-CoA => CoA. ATP + Dephospho-CoA <=> ADP + CoA (R00130, EC 2.7.1.24). Catalysed by dephospho-CoA kinase: DEW08_07080.

[Reaction sequence 2]
Step 1: Uracil <=> 5,6-Dihydrouracil. 5,6-Dihydrouracil + NAD+ <=> Uracil + NADH + H+ (R00977, EC 1.3.1.1). Catalysed by dihydropyrimidine dehydrogenase (NAD+) subunit PreT: DEW08_26125; dihydropyrimidine dehydrogenase (NAD+) subunit PreA: DEW08_26130.
Step 2: 5,6-Dihydrouracil => 3-Ureidopropionate. 5,6-Dihydrouracil + H2O <=> 3-Ureidopropionate (R02269, EC 3.5.2.2). Catalysed by dihydropyrimidinase: hydA (DEW08_26145).
Step 3: 3-Ureidopropionate => beta-Alanine. 3-Ureidopropionate + H2O <=> beta-Alanine + CO2 + Ammonia (R00905, EC 3.5.1.6). Catalysed by beta-ureidopropionase / N-carbamoyl-L-amino-acid hydrolase: DEW08_26135.
Step 4: New starting compound: Thymine => (R)-5,6-Dihydrothymine. (R)-5,6-Dihydrothymine + NAD+ <=> Thymine + NADH + H+ (R11026, EC 1.3.1.1). Catalysed by dihydropyrimidine dehydrogenase (NAD+) subunit PreT: DEW08_26125; dihydropyrimidine dehydrogenase (NAD+) subunit PreA: DEW08_26130.
Step 5: (R)-5,6-Dihydrothymine => (R)-3-Ureidoisobutyrate. (R)-5,6-Dihydrothymine + H2O <=> (R)-3-Ureidoisobutyrate (R03055, EC 3.5.2.2). Catalysed by dihydropyrimidinase: hydA.
Step 6: (R)-3-Ureidoisobutyrate => (R)-3-Amino-2-methylpropanoate. (R)-3-Ureidoisobutyrate + H2O <=> (R)-3-Amino-2-methylpropanoate + CO2 + Ammonia (R04666, EC 3.5.1.6). Catalysed by beta-ureidopropionase / N-carbamoyl-L-amino-acid hydrolase: DEW08_26135.

[Reaction sequence 3 (genes listed for only part of it)]
Step 1: L-Valine <=> 3-Methyl-2-oxobutanoic acid. L-Valine + 2-Oxoglutarate <=> 3-Methyl-2-oxobutanoic acid + L-Glutamate (R01214, EC 2.6.1.42). Catalysed by branched-chain amino acid aminotransferase: DEW08_16400.
Step 2: 3-Methyl-2-oxobutanoic acid => 2-Dehydropantoate. 5,10-Methylenetetrahydrofolate + 3-Methyl-2-oxobutanoic acid + H2O <=> Tetrahydrofolate + 2-Dehydropantoate (R01226, EC 2.1.2.11). Catalysed by 3-methyl-2-oxobutanoate hydroxymethyltransferase: panB (DEW08_12525).
Step 3: 2-Dehydropantoate <=> (R)-Pantoate. Reaction R02472. No gene is listed for this step.
Step 4: New starting compound: L-Aspartate => beta-Alanine. Reaction R00489. No gene is listed for this step.
Step 5: (R)-Pantoate + beta-Alanine => Pantothenate. ATP + (R)-Pantoate + beta-Alanine <=> AMP + Diphosphate + Pantothenate (R02473, EC 6.3.2.1). Catalysed by pantoate--beta-alanine ligase: DEW08_03175.

[Further reactions]
* 3-Aminopropanal => beta-Alanine. 3-Aminopropanal + NAD+ + H2O <=> beta-Alanine + NADH + H+ (R00904, EC 1.2.1.3). Catalysed by aldehyde dehydrogenase (NAD+): DEW08_02340, DEW08_23235.
* Pantetheine 4'-phosphate <=> Dephospho-CoA. Dephospho-CoA + H2O <=> Pantetheine 4'-phosphate + AMP (R03036, EC 3.6.1.9). Catalysed by nucleoside triphosphate diphosphatase: DEW08_12825.
* CoA + Apo-[acyl-carrier protein] => Acyl-carrier protein + Adenosine 3',5'-bisphosphate. CoA + Apo-[acyl-carrier protein] <=> Adenosine 3',5'-bisphosphate + Acyl-carrier protein (R01625, EC 2.7.8.7, 2.7.8.-). Catalysed by holo-[acyl-carrier protein] synthase: DEW08_23695; 4'-phosphopantetheinyl transferase: DEW08_23200.
* Pyruvate => (S)-2-Acetolactate. (S)-2-Acetolactate + CO2 <=> 2 Pyruvate (R00226, EC 2.2.1.6). Catalysed by acetolactate synthase I/II/III large subunit: DEW08_11890, DEW08_28590; acetolactate synthase I/III small subunit: DEW08_11895.
* (S)-2-Acetolactate => (R)-2,3-Dihydroxy-3-methylbutanoate. (R)-2,3-Dihydroxy-3-methylbutanoate + NADP+ <=> (S)-2-Acetolactate + NADPH + H+ (R04439, EC 1.1.1.86). Catalysed by ketol-acid reductoisomerase: DEW08_11910.
* Pantetheine => Pantetheine 4'-phosphate. ATP + Pantetheine <=> ADP + Pantetheine 4'-phosphate (R02971, EC 2.7.1.33). Catalysed by type III pantothenate kinase: DEW08_06045.
* N-((R)-Pantothenoyl)-L-cysteine => (R)-4'-Phosphopantothenoyl-L-cysteine. ATP + N-((R)-Pantothenoyl)-L-cysteine <=> ADP + (R)-4'-Phosphopantothenoyl-L-cysteine (R04391, EC 2.7.1.33). Catalysed by type III pantothenate kinase: DEW08_06045.

Name of this pathway: Pantothenate and CoA biosynthesis - Azospirillum thermophilum
KEGG pathway azz00770
Class: Metabolism > Metabolism of cofactors and vitamins

[Modules complete in this genome]
* Pyrimidine degradation, uracil => beta-alanine, thymine => 3-aminoisobutanoate (M00046)
* Coenzyme A biosynthesis, pantothenate => CoA (M00120)
